Organism: Homo sapiens
Category: Metabolic

Proteins
Neutral and basic amino acid transport protein rBAT (SLC3A1, Q07837); B(0,+)-type amino acid transporter 1 (SLC7A9, P82251); Tryptophan 2,3-dioxygenase (TDO2, P48775); Kynurenine/alpha-aminoadipate aminotransferase, mitochondrial (AADAT, Q8N5Z0)

Compounds and other labels in the diagram
Activation; Electron; Kynurenic acid; L-Kynurenine; L-Tryptophan; Liver; Protein; Pyridoxal 5'-phosphate

Reactions among these elements
1. L-Tryptophan => L-Kynurenine; enzyme: Tryptophan 2,3-dioxygenase (TDO2)

Pathway: Delete 2 (PW124562)